MapMan bin: Protein translocation > nucleus > nucleocytoplasmic transport > nuclear pore complex (NPC) > outer ring > scaffold nucleoporin (SEH1)
Species: Medicago truncatula
Database: MapMan bin assignment (PLAZA 5.0)
Identifier: 23.5.1.1.1.7
Parent bin: Protein translocation > nucleus > nucleocytoplasmic transport > nuclear pore complex (NPC) > outer ring

Genes assigned to this bin (1):
- Medtr6g072020
